Organism: Dendrobium officinale. Proteins placed by automatic annotation (unreviewed entries).

Sub-pathway: pyruvate from D-glyceraldehyde 3-phosphate
Step 5 of 5: pyruvate kinase (EC 2.7.1.40). Genes: PK (A0A0A0N2U8)
  pyruvate + ATP = phosphoenolpyruvate + ADP + H(+) [RHEA:18157]

Pathway: glycolysis (carbohydrate degradation) in Dendrobium officinale.
